IMP biosynthesis via de novo pathway in Lysobacter capsici AZ78

Class: Purine metabolism. Proteins placed by automatic annotation (unreviewed entries).

Sub-pathway: IMP from 5-formamido-1-(5-phospho-D-ribosyl)imidazole-4-carboxamide
Step 1 of 1: IMP cyclohydrolase (EC 3.5.4.10); phosphoribosylaminoimidazolecarboxamide formyltransferase (EC 2.1.2.3). Genes: purH (AZ78_2222, A0A120AGI6)
  IMP + H2O = 5-formamido-1-(5-phospho-D-ribosyl)imidazole-4-carboxamide [RHEA:18445]
  (6R)-10-formyltetrahydrofolate + 5-amino-1-(5-phospho-beta-D-ribosyl)imidazole-4-carboxamide = 5-formamido-1-(5-phospho-D-ribosyl)imidazole-4-carboxamide + (6S)-5,6,7,8-tetrahydrofolate [RHEA:22192]

Sub-pathway: N(1)-(5-phospho-D-ribosyl)glycinamide from 5-phospho-alpha-D-ribose 1-diphosphate
Step 1 of 2: amidophosphoribosyltransferase (EC 2.4.2.14). Genes: purF (AZ78_4666, A0A108UD64)
  5-phospho-beta-D-ribosylamine + L-glutamate + diphosphate = 5-phospho-alpha-D-ribose 1-diphosphate + L-glutamine + H2O [RHEA:14905]
Step 2 of 2: phosphoribosylamine--glycine ligase (EC 6.3.4.13). Genes: purD (AZ78_2226, A0A108U8U3)
  5-phospho-beta-D-ribosylamine + glycine + ATP = N(1)-(5-phospho-beta-D-ribosyl)glycinamide + ADP + phosphate + H(+) [RHEA:17453]

Sub-pathway: N(2)-formyl-N(1)-(5-phospho-D-ribosyl)glycinamide from N(1)-(5-phospho-D-ribosyl)glycinamide (10-formyl THF route)
Step 1 of 1: phosphoribosylglycinamide formyltransferase 1 (EC 2.1.2.2). Genes: purN (AZ78_1741, A0A125MMR0)
  N(1)-(5-phospho-beta-D-ribosyl)glycinamide + (6R)-10-formyltetrahydrofolate = N(2)-formyl-N(1)-(5-phospho-beta-D-ribosyl)glycinamide + (6S)-5,6,7,8-tetrahydrofolate + H(+) [RHEA:15053]

Sub-pathway: N(2)-formyl-N(1)-(5-phospho-D-ribosyl)glycinamide from N(1)-(5-phospho-D-ribosyl)glycinamide (formate route)
Step 1 of 1: phosphoribosylglycinamide formyltransferase 2 (EC 6.3.1.21). Genes: purT (AZ78_5223, A0A125TZK6)
  N(1)-(5-phospho-beta-D-ribosyl)glycinamide + formate + ATP = N(2)-formyl-N(1)-(5-phospho-beta-D-ribosyl)glycinamide + ADP + phosphate + H(+) [RHEA:24829]

Sub-pathway: 5-amino-1-(5-phospho-D-ribosyl)imidazole from N(2)-formyl-N(1)-(5-phospho-D-ribosyl)glycinamide
Step 1 of 2: phosphoribosylformylglycinamidine synthase (EC 6.3.5.3). Genes: purL (AZ78_4193, A0A120AHS8)
  N(2)-formyl-N(1)-(5-phospho-beta-D-ribosyl)glycinamide + L-glutamine + ATP + H2O = 2-formamido-N(1)-(5-O-phospho-beta-D-ribosyl)acetamidine + L-glutamate + ADP + phosphate + H(+) [RHEA:17129]
Step 2 of 2: phosphoribosylformylglycinamidine cyclo-ligase (EC 6.3.3.1). Genes: purM (AZ78_1724, A0A120AG77)
  2-formamido-N(1)-(5-O-phospho-beta-D-ribosyl)acetamidine + ATP = 5-amino-1-(5-phospho-beta-D-ribosyl)imidazole + ADP + phosphate + H(+) [RHEA:23032]

Sub-pathway: 5-amino-1-(5-phospho-D-ribosyl)imidazole-4-carboxylate from 5-amino-1-(5-phospho-D-ribosyl)imidazole (N5-CAIR route)
Step 1 of 2: 5-(carboxyamino)imidazole ribonucleotide synthase (EC 6.3.4.18). Genes: purK (AZ78_1472, A0A125MMN1)
  5-amino-1-(5-phospho-beta-D-ribosyl)imidazole + hydrogencarbonate + ATP = 5-carboxyamino-1-(5-phospho-D-ribosyl)imidazole + ADP + phosphate + 2 H(+) [RHEA:19317]
Step 2 of 2: 5-(carboxyamino)imidazole ribonucleotide mutase (EC 5.4.99.18). Genes: purE (AZ78_1473, A0A108U7E1)
  5-carboxyamino-1-(5-phospho-D-ribosyl)imidazole + H(+) = 5-amino-1-(5-phospho-D-ribosyl)imidazole-4-carboxylate [RHEA:13193]

Sub-pathway: 5-amino-1-(5-phospho-D-ribosyl)imidazole-4-carboxamide from 5-amino-1-(5-phospho-D-ribosyl)imidazole-4-carboxylate
Step 1 of 2: phosphoribosylaminoimidazolesuccinocarboxamide synthase (EC 6.3.2.6). Genes: purC (AZ78_4092, A0A108UC85)
  5-amino-1-(5-phospho-D-ribosyl)imidazole-4-carboxylate + L-aspartate + ATP = (2S)-2-[5-amino-1-(5-phospho-beta-D-ribosyl)imidazole-4-carboxamido]succinate + ADP + phosphate + 2 H(+) [RHEA:22628]
Step 2 of 2: adenylosuccinate lyase (EC 4.3.2.2). Genes: AZ78_0296 (A0A125U0H5)
  N(6)-(1,2-dicarboxyethyl)-AMP = fumarate + AMP [RHEA:16853]
  (2S)-2-[5-amino-1-(5-phospho-beta-D-ribosyl)imidazole-4-carboxamido]succinate = 5-amino-1-(5-phospho-beta-D-ribosyl)imidazole-4-carboxamide + fumarate [RHEA:23920]

Not placed at a step:
Other members. Genes: AZ78_2581 (A0A120AGR7)
